A KEGG organism pathway
Organism: Halorubrum lacusprofundi (Prokaryotes > Archaea > Methanobacteriota > Halorubrum)
The steps and any description are KEGG's general ones. This genome's genes are matched to them by orthology.

Reaction sequence 1
(1) 5-Phospho-alpha-D-ribose 1-diphosphate + L-Glutamine => 5-Phosphoribosylamine. 5-Phosphoribosylamine + Diphosphate + L-Glutamate <=> L-Glutamine + 5-Phospho-alpha-D-ribose 1-diphosphate + H2O (R01072, EC 2.4.2.14). Catalysed by amidophosphoribosyltransferase: Hlac_1477.
(2) 5-Phosphoribosylamine => 5'-Phosphoribosylglycinamide. ATP + 5-Phosphoribosylamine + Glycine <=> ADP + Orthophosphate + 5'-Phosphoribosylglycinamide (R04144, EC 6.3.4.13). Catalysed by phosphoribosylamine---glycine ligase: Hlac_1295, Hlac_1553.
(3) 5'-Phosphoribosylglycinamide => 5'-Phosphoribosyl-N-formylglycinamide. 10-Formyltetrahydrofolate + 5'-Phosphoribosylglycinamide <=> Tetrahydrofolate + 5'-Phosphoribosyl-N-formylglycinamide (R04325, EC 2.1.2.2). Catalysed by phosphoribosylglycinamide/phosphoribosylaminoimidazolecarboxamide formyltransferase: Hlac_0925.
(4) 5'-Phosphoribosyl-N-formylglycinamide => 2-(Formamido)-N1-(5'-phosphoribosyl)acetamidine. ATP + 5'-Phosphoribosyl-N-formylglycinamide + L-Glutamine + H2O <=> ADP + Orthophosphate + 2-(Formamido)-N1-(5'-phosphoribosyl)acetamidine + L-Glutamate (R04463, EC 6.3.5.3). Catalysed by phosphoribosylformylglycinamidine synthase subunit PurS: Hlac_1250; phosphoribosylformylglycinamidine synthase subunit PurQ / glutaminase: Hlac_1249; phosphoribosylformylglycinamidine synthase subunit PurL: Hlac_0471.
(5) 2-(Formamido)-N1-(5'-phosphoribosyl)acetamidine => Aminoimidazole ribotide. ATP + 2-(Formamido)-N1-(5'-phosphoribosyl)acetamidine <=> ADP + Orthophosphate + Aminoimidazole ribotide (R04208, EC 6.3.3.1). Catalysed by phosphoribosylformylglycinamidine cyclo-ligase: Hlac_0862.
(6) Aminoimidazole ribotide => 5-Carboxyamino-1-(5-phospho-D-ribosyl)imidazole. ATP + Aminoimidazole ribotide + HCO3- <=> ADP + Orthophosphate + 5-Carboxyamino-1-(5-phospho-D-ribosyl)imidazole (R07404, EC 6.3.4.18). Catalysed by 5-(carboxyamino)imidazole ribonucleotide synthase: Hlac_0700.
(7) 5-Carboxyamino-1-(5-phospho-D-ribosyl)imidazole <=> 1-(5-Phospho-D-ribosyl)-5-amino-4-imidazolecarboxylate (R07405, EC 5.4.99.18). Catalysed by 5-(carboxyamino)imidazole ribonucleotide mutase: Hlac_0703.
(8) 1-(5-Phospho-D-ribosyl)-5-amino-4-imidazolecarboxylate <=> 1-(5'-Phosphoribosyl)-5-amino-4-(N-succinocarboxamide)-imidazole. ATP + 1-(5-Phospho-D-ribosyl)-5-amino-4-imidazolecarboxylate + L-Aspartate <=> ADP + Orthophosphate + 1-(5'-Phosphoribosyl)-5-amino-4-(N-succinocarboxamide)-imidazole (R04591, EC 6.3.2.6). Catalysed by phosphoribosylaminoimidazole-succinocarboxamide synthase: Hlac_1700.
(9) 1-(5'-Phosphoribosyl)-5-amino-4-(N-succinocarboxamide)-imidazole <=> 1-(5'-Phosphoribosyl)-5-amino-4-imidazolecarboxamide. 1-(5'-Phosphoribosyl)-5-amino-4-(N-succinocarboxamide)-imidazole <=> Fumarate + 1-(5'-Phosphoribosyl)-5-amino-4-imidazolecarboxamide (R04559, EC 4.3.2.2). Catalysed by adenylosuccinate lyase: Hlac_0924.
(10) 1-(5'-Phosphoribosyl)-5-amino-4-imidazolecarboxamide => 1-(5'-Phosphoribosyl)-5-formamido-4-imidazolecarboxamide. 10-Formyltetrahydrofolate + 1-(5'-Phosphoribosyl)-5-amino-4-imidazolecarboxamide <=> Tetrahydrofolate + 1-(5'-Phosphoribosyl)-5-formamido-4-imidazolecarboxamide (R04560, EC 2.1.2.3). Catalysed by phosphoribosylglycinamide/phosphoribosylaminoimidazolecarboxamide formyltransferase: Hlac_0925.
(11) 1-(5'-Phosphoribosyl)-5-formamido-4-imidazolecarboxamide <=> IMP. IMP + H2O <=> 1-(5'-Phosphoribosyl)-5-formamido-4-imidazolecarboxamide (R01127, EC 3.5.4.10). Catalysed by IMP cyclohydrolase: Hlac_2704.

Reaction sequence 2
(1) IMP => N6-(1,2-Dicarboxyethyl)-AMP. GTP + IMP + L-Aspartate <=> GDP + Orthophosphate + N6-(1,2-Dicarboxyethyl)-AMP (R01135, EC 6.3.4.4). Catalysed by adenylosuccinate synthase: Hlac_1323.
(2) N6-(1,2-Dicarboxyethyl)-AMP => AMP. N6-(1,2-Dicarboxyethyl)-AMP <=> Fumarate + AMP (R01083, EC 4.3.2.2). Catalysed by adenylosuccinate lyase: Hlac_0924.
(3) AMP <=> ADP. ATP + AMP <=> 2 ADP (R00127, EC 2.7.4.3). Catalysed by adenylate kinase: Hlac_1912; adenylate kinase: Hlac_1343.
(4) ADP <=> ATP. ATP + NDP <=> ADP + Nucleoside triphosphate (R00331, EC 2.7.4.6). Catalysed by nucleoside-diphosphate kinase: Hlac_1845.

Reaction sequence 3
(1) ADP => dADP. dADP + Thioredoxin disulfide + H2O <=> Thioredoxin + ADP (R02017, EC 1.17.4.1). Catalysed by ribonucleoside-diphosphate reductase alpha chain: Hlac_2375, Hlac_2944; ribonucleoside-diphosphate reductase beta chain: Hlac_2945.
(2) dADP <=> dATP. ATP + dADP <=> ADP + dATP (R01137, EC 2.7.4.6). Catalysed by nucleoside-diphosphate kinase: Hlac_1845.
(3) New starting compound: GDP => dGDP. dGDP + Thioredoxin disulfide + H2O <=> GDP + Thioredoxin (R02019, EC 1.17.4.1). Catalysed by ribonucleoside-diphosphate reductase alpha chain: Hlac_2375, Hlac_2944; ribonucleoside-diphosphate reductase beta chain: Hlac_2945.
(4) dGDP <=> dGTP. ATP + dGDP <=> ADP + dGTP (R01857, EC 2.7.4.6). Catalysed by nucleoside-diphosphate kinase: Hlac_1845.
(5) New starting compound: CDP => dCDP. dCDP + Thioredoxin disulfide + H2O <=> Thioredoxin + CDP (R02024, EC 1.17.4.1). Catalysed by ribonucleoside-diphosphate reductase alpha chain: Hlac_2375, Hlac_2944; ribonucleoside-diphosphate reductase beta chain: Hlac_2945.
(6) dCDP => dCTP. ATP + dCDP <=> ADP + dCTP (R02326, EC 2.7.4.6). Catalysed by nucleoside-diphosphate kinase: Hlac_1845.
(7) New starting compound: UDP => dUDP. dUDP + Thioredoxin disulfide + H2O <=> Thioredoxin + UDP (R02018, EC 1.17.4.1). Catalysed by ribonucleoside-diphosphate reductase alpha chain: Hlac_2375, Hlac_2944; ribonucleoside-diphosphate reductase beta chain: Hlac_2945.
(8) dUDP => dUTP. ATP + dUDP <=> ADP + dUTP (R02331, EC 2.7.4.6). Catalysed by nucleoside-diphosphate kinase: Hlac_1845.

Reaction sequence 4 (genes listed for only part of it)
(1) IMP => Xanthosine 5'-phosphate. IMP + NAD+ + H2O <=> Xanthosine 5'-phosphate + NADH + H+ (R01130, EC 1.1.1.205). Catalysed by IMP dehydrogenase: Hlac_1209, Hlac_1766.
(2) Xanthosine 5'-phosphate => GMP. ATP + Xanthosine 5'-phosphate + Ammonia <=> AMP + Diphosphate + GMP (R01230, EC 6.3.5.2). Catalysed by GMP synthase (glutamine-hydrolysing): Hlac_0571, Hlac_0721, Hlac_2593. Alternatively: ATP + Xanthosine 5'-phosphate + L-Glutamine + H2O <=> AMP + Diphosphate + GMP + L-Glutamate (R01231, EC 6.3.5.2). Catalysed by GMP synthase (glutamine-hydrolysing): Hlac_0571, Hlac_0721, Hlac_2593.
(3) GMP <=> GDP. Reaction R00332. No gene is listed for this step.
(4) GDP <=> GTP. ATP + GDP <=> ADP + GTP (R00330, EC 2.7.4.6). Catalysed by nucleoside-diphosphate kinase: Hlac_1845.

Further reactions
- IMP => Inosine. IMP + H2O <=> Inosine + Orthophosphate (R01126, EC 3.1.3.5). Catalysed by 5'/3'-nucleotidase: Hlac_1292, Hlac_2324.
- AMP => Adenosine. AMP + H2O <=> Adenosine + Orthophosphate (R00183, EC 3.1.3.5). Catalysed by 5'/3'-nucleotidase: Hlac_1292, Hlac_2324.
- GMP => Guanosine. GMP + H2O <=> Guanosine + Orthophosphate (R01227, EC 3.1.3.5). Catalysed by 5'/3'-nucleotidase: Hlac_1292, Hlac_2324.
- Guanosine <=> Guanine. Guanosine + Orthophosphate <=> Guanine + alpha-D-Ribose 1-phosphate (R02147, EC 2.4.2.15). Catalysed by guanosine phosphorylase: Hlac_2318.
- D-Ribose 5-phosphate => 5-Phospho-alpha-D-ribose 1-diphosphate. ATP + D-Ribose 5-phosphate <=> AMP + 5-Phospho-alpha-D-ribose 1-diphosphate (R01049, EC 2.7.6.1). Catalysed by ribose-phosphate pyrophosphokinase: Hlac_2178.
- 1-(5'-Phosphoribosyl)-5-amino-4-imidazolecarboxamide <=> 5-Amino-4-imidazolecarboxyamide. 1-(5'-Phosphoribosyl)-5-amino-4-imidazolecarboxamide + Diphosphate <=> 5-Amino-4-imidazolecarboxyamide + 5-Phospho-alpha-D-ribose 1-diphosphate (R04378, EC 2.4.2.7). Catalysed by adenine phosphoribosyltransferase: Hlac_0254, Hlac_1118.
- dAMP <=> dADP. ATP + dAMP <=> ADP + dADP (R01547, EC 2.7.4.3). Catalysed by adenylate kinase: Hlac_1912; adenylate kinase: Hlac_1343.
- dAMP <=> Deoxyadenosine. dAMP + H2O <=> Deoxyadenosine + Orthophosphate (R02088, EC 3.1.3.5). Catalysed by 5'/3'-nucleotidase: Hlac_1292, Hlac_2324.
- AMP <=> Adenine. AMP + Diphosphate <=> Adenine + 5-Phospho-alpha-D-ribose 1-diphosphate (R00190, EC 2.4.2.7). Catalysed by adenine phosphoribosyltransferase: Hlac_0254, Hlac_1118.
- Xanthosine 5'-phosphate => Xanthosine. Xanthosine 5'-phosphate + H2O <=> Xanthosine + Orthophosphate (R02719, EC 3.1.3.5). Catalysed by 5'/3'-nucleotidase: Hlac_1292, Hlac_2324.
- ADP => P1,P4-Bis(5'-adenosyl)tetraphosphate. ADP + ATP <=> Orthophosphate + P1,P4-Bis(5'-adenosyl)tetraphosphate (R00126, EC 2.7.7.53). Catalysed by ATP adenylyltransferase: Hlac_2053.
- ATP => 3',5'-Cyclic AMP. ATP <=> 3',5'-Cyclic AMP + Diphosphate (R00089, EC 4.6.1.1). Catalysed by adenylate cyclase, class 2: Hlac_0805.
- 3',5'-Cyclic AMP => AMP. 3',5'-Cyclic AMP + H2O <=> AMP (R00191, EC 3.1.4.53). Catalysed by 3',5'-cyclic-AMP phosphodiesterase: Hlac_3318.
- dGTP => dGMP. dGTP + H2O <=> dGMP + Diphosphate (R01855, EC 3.6.1.-). Catalysed by XTP/dITP diphosphohydrolase: Hlac_2200.
- dGMP <=> Deoxyguanosine. dGMP + H2O <=> Deoxyguanosine + Orthophosphate (R01968, EC 3.1.3.5). Catalysed by 5'/3'-nucleotidase: Hlac_1292, Hlac_2324.
- N6-Succino-2-amino-2'-deoxyadenylate => dZMP. N6-Succino-2-amino-2'-deoxyadenylate <=> dZMP + Fumarate (R12851, EC 4.3.2.2). Catalysed by adenylosuccinate lyase: Hlac_0924.
- dZDP => dZTP. dZDP + ATP <=> dZTP + ADP (R12853, EC 2.7.4.6). Catalysed by nucleoside-diphosphate kinase: Hlac_1845.
- GTP => 3',5'-Cyclic GMP. GTP <=> 3',5'-Cyclic GMP + Diphosphate (R00434, EC 4.6.1.1). Catalysed by adenylate cyclase, class 2: Hlac_0805.
- ITP => IDP. ITP + H2O <=> IDP + Orthophosphate (R00719, EC 3.6.1.73). Catalysed by inosine/xanthosine triphosphatase: Hlac_0603.
- IDP <=> ITP. ATP + IDP <=> ADP + ITP (R00722, EC 2.7.4.6). Catalysed by nucleoside-diphosphate kinase: Hlac_1845.
- ITP => IMP. ITP + H2O <=> IMP + Diphosphate (R00720, EC 3.6.1.66). Catalysed by XTP/dITP diphosphohydrolase: Hlac_2200.
- ADP-ribose => D-Ribose 5-phosphate. ADP-ribose + H2O <=> AMP + D-Ribose 5-phosphate (R01054, EC 3.6.1.13, 3.6.1.-). Catalysed by ADP-ribose diphosphatase: Hlac_2467, Hlac_0092.
- alpha-D-Ribose 1-phosphate <=> D-Ribose 5-phosphate (R01057, EC 5.4.2.2, 5.4.2.7). Catalysed by phosphomannomutase / phosphoglucomutase: Hlac_2256; phosphopentomutase: Hlac_1418.
- XTP => Xanthosine 5'-phosphate. XTP + H2O <=> Xanthosine 5'-phosphate + Diphosphate (R02720, EC 3.6.1.66). Catalysed by XTP/dITP diphosphohydrolase: Hlac_2200.
- dIDP <=> dITP. ATP + dIDP <=> ADP + dITP (R03530, EC 2.7.4.6). Catalysed by nucleoside-diphosphate kinase: Hlac_1845.
- dITP => 2'-Deoxyinosine 5'-phosphate. dITP + H2O <=> 2'-Deoxyinosine 5'-phosphate + Diphosphate (R03531, EC 3.6.1.66). Catalysed by XTP/dITP diphosphohydrolase: Hlac_2200.
- 3'-AMP => Adenosine. 3'-AMP + H2O <=> Adenosine + Orthophosphate (R01562, EC 3.1.3.6). Catalysed by 5'/3'-nucleotidase: Hlac_1292, Hlac_2324.
- Guanosine 3'-phosphate => Guanosine. Guanosine 3'-phosphate + H2O <=> Guanosine + Orthophosphate (R02148, EC 3.1.3.6). Catalysed by 5'/3'-nucleotidase: Hlac_1292, Hlac_2324.
- Adenylyl sulfate => P1,P4-Bis(5'-adenosyl)tetraphosphate. Adenylyl sulfate + ATP <=> Sulfate + P1,P4-Bis(5'-adenosyl)tetraphosphate (R01618, EC 2.7.7.53). Catalysed by ATP adenylyltransferase: Hlac_2053.

The pathway described above: Purine metabolism - Halorubrum lacusprofundi
KEGG pathway hla00230
Class: Metabolism > Nucleotide metabolism

Modules complete in this genome
- De novo purine biosynthesis, PRPP + glutamine => IMP (M00048)
- Adenine ribonucleotide biosynthesis, IMP => ADP,ATP (M00049)
- Deoxyribonucleotide biosynthesis, ADP/GDP/CDP/UDP => dATP/dGTP/dCTP/dUTP (M00053)
- PRPP biosynthesis, ribose-5P => PRPP (M00005)
- Pentose bisphosphate pathway (nucleoside degradation), archaea, nucleoside/NMP => 3-PGA/glycerone phosphate (M00968)
